Taurine and hypotaurine metabolism - Lycium barbarum (goji berry)
KEGG pathway lbb00430
Organism: Lycium barbarum (goji berry) (Eukaryotes > Plants > Eudicots > Nightshade family)
Projected from a reference pathway through KEGG orthologs, so not all of it need apply to this organism.
Class: Metabolism > Metabolism of other amino acids

[Reactions]
  L-Cysteate => Taurine. L-Cysteate <=> Taurine + CO2 (R01682, EC 4.1.1.15). Catalysed by glutamate decarboxylase: 132632374, 132615971, 132640245, 132625826.
  Taurine => 5-L-Glutamyl-taurine. (5-L-Glutamyl)-peptide + Taurine <=> Peptide + 5-L-Glutamyl-taurine (R01687, EC 2.3.2.2). Catalysed by gamma-glutamyltranspeptidase / glutathione hydrolase / leukotriene-C4 hydrolase: 132636848, 132640489, 132642299.
  3-Sulfino-L-alanine => Hypotaurine. 3-Sulfino-L-alanine <=> Hypotaurine + CO2 (R02466, EC 4.1.1.15). Catalysed by glutamate decarboxylase: 132632374, 132615971, 132640245, 132625826.
  Hypotaurine => Taurine. Hypotaurine + NADPH + H+ + Oxygen <=> Taurine + NADP+ + H2O (R12959, EC 1.8.1.-). Catalysed by dimethylaniline monooxygenase (N-oxide forming) / hypotaurine monooxygenase: 132599385, 132599386, 132599387, 132617096, 132602114, 132621696, 132605482.

[Compounds on the reference map, across all species]
Pyruvate; Acetyl-CoA; L-Glutamate; 2-Oxoglutarate; Acetate; L-Alanine; Acetaldehyde; Sulfite; L-Cysteine; Acetyl phosphate; Taurine; L-Cysteate; Hypotaurine; Sulfoacetaldehyde; 3-Sulfino-L-alanine; Cysteamine; Taurocyamine; N-Phosphotaurocyamine; Taurocholate; 2-Hydroxyethanesulfonate; 5-L-Glutamyl-taurine; Aminoacetaldehyde; Sulfoacetate; Sulfoacetyl-CoA

[Related pathways]
  Cysteine and methionine metabolism; Cyanoamino acid metabolism; Glutathione metabolism; Pyruvate metabolism; Sulfur metabolism
